Organism: Novacetimonas cocois. Proteins placed by automatic annotation (unreviewed entries).

Member: apolipoprotein N-acyltransferase (EC 2.3.1.269). Genes: lnt (NJLHNGOC_10070, A0A365YU31)
  N-terminal S-1,2-diacyl-sn-glyceryl-L-cysteinyl-[lipoprotein] + a glycerophospholipid = N-acyl-S-1,2-diacyl-sn-glyceryl-L-cysteinyl-[lipoprotein] + a 2-acyl-sn-glycero-3-phospholipid + H(+) [RHEA:48228]

Pathway: lipoprotein biosynthesis (N-acyl transfer) (protein modification) in Novacetimonas cocois.
